AGORA2 Streptococcus australis ATCC 700641: Phenylalanine metabolism
Organism: Streptococcus australis ATCC 700641
12 reactions and 12 genes.

1. 3-deoxy-D-arabino-heptulosonate 7-phosphate synthetase, EC 4.1.2.15
   D-Erythrose 4-phosphate + H2O + Phosphoenolpyruvate => 2-Dehydro-3-deoxy-D-arabino-heptonate 7-phosphate + phosphate  (cytosol)
   Genes: g.3629.peg.1577 and unknown genes
   MetaNetX MNXR1486

2. 3-dehydroquinate synthase, EC 4.2.3.4
   2-Dehydro-3-deoxy-D-arabino-heptonate 7-phosphate => 3-Dehydroquinate + phosphate  (cytosol)
   Genes: g.3629.peg.1105
   MetaNetX MNXR1594

3. 3-dehydroquinate dehydratase, irreversible, EC 4.2.1.10
   3-Dehydroquinate => 3-Dehydroshikimate + H2O  (cytosol)
   Genes: g.3629.peg.1330
   MetaNetX MNXR55233

4. shikimate dehydrogenase, EC 1.1.1.25
   3-Dehydroshikimate + H+ + NADPH <=> NADP+ + Shikimate  (cytosol)
   Genes: g.3629.peg.1431
   MetaNetX MNXR55917

5. shikimate kinase, EC 2.7.1.71
   ATP + Shikimate => ADP + H+ + Shikimate 5-phosphate  (cytosol)
   Genes: 888833.3.464_1.peg
   MetaNetX MNXR4842

6. 3-phosphoshikimate 1-carboxyvinyltransferase, EC 2.5.1.19
   Phosphoenolpyruvate + Shikimate 5-phosphate <=> 5-O-(1-Carboxyvinyl)-3-phosphoshikimate + phosphate  (cytosol)
   Genes: 888833.3.463.peg
   MetaNetX MNXR4464

7. chorismate synthase, EC 4.2.3.5
   5-O-(1-Carboxyvinyl)-3-phosphoshikimate => chorismate + phosphate  (cytosol)
   Genes: 888833.3.460_9.peg
   MetaNetX MNXR1160

8. chorismate mutase, EC 5.4.99.5
   chorismate => Prephenate  (cytosol)
   Genes: 888833.3.849_10.peg
   MetaNetX MNXR1159

9. L-arogenate:2-oxoglutarate aminotransferase, EC 2.6.1.57
   L-Arogenate + Oxaloacetate <=> L-aspartate + Prephenate  (cytosol)
   Genes: 888833.3.1583_18.peg or 888833.3.632_21.peg
   MetaNetX MNXR8691

10. prephenate dehydratase, EC 4.2.1.51
   H+ + Prephenate => CO2 + H2O + keto-phenylpyruvate  (cytosol)
   Genes: 888833.3.465_13.peg
   MetaNetX MNXR4404

11. Phenylalanine Transaminase, EC 2.6.1.1, 2.6.1.42, 2.6.1.5, 2.6.1.57, 2.6.1.58, 2.6.1.9
   2-Oxoglutarate + L-phenylalanine <=> L-glutamate + keto-phenylpyruvate  (cytosol)
   Genes: 888833.3.1583_18.peg or 888833.3.632_21.peg
   Rhea 25155; KEGG R00694; MetaNetX MNXR102631

12. L-Phenylalanine Carboxy-Lyase, EC 4.1.1.28, 4.1.1.53
   H+ + L-phenylalanine => CO2 + 2-phenylethanamine  (cytosol)
   Genes: g.3629.peg.1141
   Rhea 19720; KEGG R00699; MetaNetX MNXR102650